Organism: Flavobacterium silvisoli. Proteins placed by automatic annotation (unreviewed entries).

Sub-pathway: L-isoleucine from 2-oxobutanoate
Step 4 of 4: branched-chain-amino-acid transaminase (EC 2.6.1.42). Genes: EZL74_09775 (A0A4Q9YV10)
  L-isoleucine + 2-oxoglutarate = (S)-3-methyl-2-oxopentanoate + L-glutamate [RHEA:24801]
  L-leucine + 2-oxoglutarate = 4-methyl-2-oxopentanoate + L-glutamate [RHEA:18321]
  L-valine + 2-oxoglutarate = 3-methyl-2-oxobutanoate + L-glutamate [RHEA:24813]
Step 4 of 4: branched-chain-amino-acid transaminase (EC 2.6.1.42). Genes: EZL74_12070 (A0A4Q9YPY6)
  L-isoleucine + 2-oxoglutarate = (S)-3-methyl-2-oxopentanoate + L-glutamate [RHEA:24801]
  L-valine + 2-oxoglutarate = 3-methyl-2-oxobutanoate + L-glutamate [RHEA:24813]
  L-leucine + 2-oxoglutarate = 4-methyl-2-oxopentanoate + L-glutamate [RHEA:18321]

Pathway: L-isoleucine biosynthesis (amino-acid biosynthesis) in Flavobacterium silvisoli.
